Tetrahydrofolate biosynthesis in Paracidovorax anthurii

Class: Cofactor biosynthesis. Proteins placed by automatic annotation (unreviewed entries).

Sub-pathway: 7,8-dihydrofolate from 2-amino-4-hydroxy-6-hydroxymethyl-7,8-dihydropteridine diphosphate and 4-aminobenzoate
Step 1 of 2: dihydropteroate synthase (EC 2.5.1.15). Genes: AX018_101335 (A0A328ZCW1)
  (7,8-dihydropterin-6-yl)methyl diphosphate + 4-aminobenzoate = 7,8-dihydropteroate + diphosphate [RHEA:19949]
Step 2 of 2: tetrahydrofolate synthase (EC 6.3.2.17); dihydrofolate synthase (EC 6.3.2.12). Genes: AX018_100475 (A0A328ZI78)
  (6S)-5,6,7,8-tetrahydrofolyl-(gamma-L-Glu)(n) + L-glutamate + ATP = (6S)-5,6,7,8-tetrahydrofolyl-(gamma-L-Glu)(n+1) + ADP + phosphate + H(+) [RHEA:10580]
  7,8-dihydropteroate + L-glutamate + ATP = 7,8-dihydrofolate + ADP + phosphate + H(+) [RHEA:23584]
  (6R)-5,10-methylenetetrahydrofolyl-(gamma-L-Glu)(n) + L-glutamate + ATP = (6R)-5,10-methylenetetrahydrofolyl-(gamma-L-Glu)(n+1) + ADP + phosphate + H(+) [RHEA:51912]
  10-formyltetrahydrofolyl-(gamma-L-Glu)(n) + L-glutamate + ATP = 10-formyltetrahydrofolyl-(gamma-L-Glu)(n+1) + ADP + phosphate + H(+) [RHEA:51904]

Sub-pathway: 5,6,7,8-tetrahydrofolate from 7,8-dihydrofolate
Step 1 of 1: dihydrofolate reductase (EC 1.5.1.3). Genes: AX018_100641 (A0A328ZJ43)
  (6S)-5,6,7,8-tetrahydrofolate + NADP(+) = 7,8-dihydrofolate + NADPH + H(+) [RHEA:15009]

Not placed at a step:
Other members. Genes: AX018_102954 (A0A328YXJ1)
